Organism: Chenopodium quinoa
Source: MapMan bin assignment (MapMan store resource 546)

Subunit A (2):
aur62041514-ra aur62042081-ra

Subunit B (2):
aur62020698-ra, aur62028026-ra

Subunit C (2):
aur62007362-ra aur62018626-ra

MapMan bin: Cell division > DNA replication > maturation > ribonuclease H2 complex
Identifier: 13.1.4.1
Parent bin: Cell division > DNA replication > maturation
Child terms with annotated genes: Cell division > DNA replication > maturation > ribonuclease H2 complex > subunit A (2); Cell division > DNA replication > maturation > ribonuclease H2 complex > subunit B (2); Cell division > DNA replication > maturation > ribonuclease H2 complex > subunit C (2)
